(R)-pantothenate biosynthesis in Paralysiella testudinis

Class: Cofactor biosynthesis. Proteins placed by automatic annotation (unreviewed entries).

Sub-pathway: (R)-pantoate from 3-methyl-2-oxobutanoate
Step 1 of 2: 3-methyl-2-oxobutanoate hydroxymethyltransferase (EC 2.1.2.11). Genes: panB (JQU52_12940, A0A892ZDY9)
  (6R)-5,10-methylene-5,6,7,8-tetrahydrofolate + 3-methyl-2-oxobutanoate + H2O = 2-dehydropantoate + (6S)-5,6,7,8-tetrahydrofolate [RHEA:11824]

Sub-pathway: (R)-pantothenate from (R)-pantoate and beta-alanine
Step 1 of 1: pantoate--beta-alanine ligase (AMP-forming) (EC 6.3.2.1). Genes: panC (JQU52_09395, A0A892ZEM1)
  (R)-pantoate + beta-alanine + ATP = (R)-pantothenate + AMP + diphosphate + H(+) [RHEA:10912]
